L-threonine degradation via oxydo-reductase pathway in Frigoriglobus tundricola

Class: Amino-acid degradation. Proteins placed by automatic annotation (unreviewed entries).

Sub-pathway: glycine from L-threonine
Step 2 of 2: glycine C-acetyltransferase (EC 2.3.1.29). Genes: kbl (FTUN_7108, A0A6M5Z167)
  glycine + acetyl-CoA = (2S)-2-amino-3-oxobutanoate + CoA [RHEA:20736]
